Organism: Olea europaea
Source: MapMan bin assignment (PLAZA 5.0)

Genes assigned to this bin (2):
- Oeu016182.1
- Oeu023513.1

MapMan bin: Nucleotide metabolism > pyrimidines > catabolism > dihydropyrimidine dehydrogenase (PYD1)
Identifier: 6.2.4.3
Parent bin: Nucleotide metabolism > pyrimidines > catabolism
